Reactions with no subsystem in Desulfotomaculum nigrificans CO 1 SRB
Subsystem of EMBL GEMs Desulfotomaculum nigrificans CO 1 SRB, a genome-scale metabolic model of Desulfotomaculum nigrificans CO 1 SRB. It holds 17 reactions and 15 genes.

1. Alcohol dehydrogenase (propanol) (ALCD3), EC 1.1.1.202
   NAD+ + 1-Propanol ⇌ H+ + NADH + Propanal  (cytosol)
   Genes: WP_003545369.1 or WP_003545583.1

2. Arsenate reductase (thioredoxin) (ASR2), EC 1.20.4.4
   Arsenate + Reduced thioredoxin → Arsenite + H2O + Oxidized thioredoxin  (cytosol)

3. Cysteine transaminase irreversible (CYSTAi), EC 2.6.1.3
   L-Glutamate + Mercaptopyruvate → 2-Oxoglutarate + L-Cysteine  (cytosol)

4. Cysteine lyase (nadph) (CYSLY3)
   L-Cysteine + H+ + NADPH → L-Alanine + Hydrogen sulfide + NADP+  (cytosol)
   Genes: WP_013809490.1

5. Biomass reaction (Growth)
   0.000215957 10-Formyltetrahydrofolate + 0.497466 L-Alanine + 0.000215957 S-Adenosyl-L-methionine + 0.286451 L-Arginine + 0.233442 L-Asparagine + 0.233442 L-Aspartate + 52.4155 ATP + 0.00504062 Calcium + 0.00504062 Chloride + 0.000557809 CoA + 9.68419e-05 Co2+ + 0.129292 CTP + 0.000686609 Cu2+ + 0.0886878 L-Cysteine + 0.0253397 DATP + 0.0261638 DCTP + 0.0261638 DGTP + 0.0253397 DTTP + 0.000215957 FAD + 0.00650293 Fe2+ + 0.00756142 Fe3+ + 0.254849 L-Glutamine + 0.254849 L-Glutamate + 0.59329 Glycine + 0.208303 GTP + 47.0666 H2O + 0.0917461 L-Histidine + 0.281354 L-Isoleucine + 0.189029 Potassium + 0.436303 L-Leucine + 0.332324 L-Lysine + 0.148832 L-Methionine + 0.00840103 Magnesium + 0.000215957 5,10-Methylenetetrahydrofolate + 0.000669178 Mn2+ + 9.68419e-05 Menaquinol 8 + 0.00177318 NAD+ + 0.000432883 NADP+ + 0.179414 L-Phenylalanine + 0.214074 L-Proline + 0.000215957 Pyridoxal 5'-phosphate + 0.000215957 Riboflavin + 0.208977 L-Serine + 0.004201 Sulfate + 0.000215957 5,6,7,8-Tetrahydrofolate + 0.000215957 Thiamine diphosphate + 0.245675 L-Threonine + 0.0550478 L-Tryptophan + 0.133541 L-Tyrosine + 0.0968419 Undecaprenyl-diphospho-N-acetylmuramoyl-(N-acetylglucosamine)-L-ala-D-glu-meso-2,6-diaminopimeloyl-D-ala-D-ala + 0.139553 UTP + 0.409798 L-Valine + 0.000330231 Zinc → 52.2462 ADP + 52.2462 H+ + 52.242 Phosphate + 0.749462 Diphosphate  (cytosol)

6. SCYSSL (SCYSSL_1)
   2 Reduced glutathione + S-Sulfo-L-cysteine ⇌ L-Cysteine + Oxidized glutathione + H+ + Sulfite  (cytosol)

7. IMP cyclohydrolase (ICH), EC 3.5.4.10
   5-Formamido-1-(5-phospho-D-ribosyl)imidazole-4-carboxamide → H2O + IMP  (cytosol)
   Genes: WP_013810353.1

8. Nicotinate phosphoribosyltransferase (NCTPPRT)
   Nicotinate D-ribonucleotide + Diphosphate ⇌ H+ + Nicotinate + 5-Phospho-alpha-D-ribose 1-diphosphate  (cytosol)

9. OP4ENH3, EC 4.2.1.80
   H2O + 2-Oxopent-4-enoate → 4-Hydroxy-2-oxopentanoate  (cytosol)
   Genes: WP_013810450.1

10. HOPNTAL3, EC 4.1.3.39
   4-Hydroxy-2-oxopentanoate → Acetaldehyde + Pyruvate  (cytosol)
   Genes: WP_003542211.1

11. Alcohol dehydrogenase (ethanol, NADP) (ALCD2yi), EC 1.1.1.71
   Acetaldehyde + H+ + NADPH → Ethanol + NADP+  (cytosol)
   Genes: WP_003543784.1

12. Acetaldehyde:ferredoxin oxidoreductase (AOR_CL)
   Acetaldehyde + H2O + Ferredoxin (oxidized form 4:2) → Acetate + 3 H+ + Ferredoxin (reduced form 4:2)  (cytosol)
   Genes: WP_013810457.1

13. Ferredoxin : nadp reductase (FRNDPR2r_1)
   H+ + NADH + 2 NADP+ + Ferredoxin (reduced form 4:2) → NAD+ + 2 NADPH + Ferredoxin (oxidized form 4:2)  (cytosol)
   Genes: WP_013810552.1

14. Oxygen Independent coproporphyrinogen-III oxidase (CPPPGOAN2_1)
   2 S-Adenosyl-L-methionine + Coproporphyrinogen III + 2 NADPH + 2 Ferredoxin (oxidized form 4:2) → 2 CO2 + 2 5'-Deoxyadenosine + 2 H+ + 2 L-Methionine + 2 NADP+ + Protoporphyrinogen IX + 2 Ferredoxin (reduced form 4:2)  (cytosol)
   Genes: WP_013810428.1

15. Nitrogenase (NIT1b_1)
   16 ATP + 16 H2O + 4 Ferredoxin (reduced form 4:2) + Nitrogen → 16 ADP + 6 H+ + H2 + 2 Ammonium + 16 Phosphate + 4 Ferredoxin (oxidized form 4:2)  (cytosol)
   Genes: WP_003544524.1 and WP_013810025.1 and WP_013810026.1

16. Phosphoglycerate kinase (PGK_1)
   3-Phospho-D-glyceroyl phosphate + ADP ⇌ 3-Phospho-D-glycerate + ATP  (cytosol)
   Genes: WP_013810778.1

17. Phosphoglycerate mutase (PGM_1), EC 5.4.2.12
   3-Phospho-D-glycerate ⇌ D-Glycerate 2-phosphate  (cytosol)
   Genes: WP_013810776.1